UBA2: predicted functional interactions
Reactome functional interaction network. Organism: Homo sapiens.

- UBA2 has a predicted functional interaction (classifier score) with RANBP2 (0.89), SENP1 (0.89), SMC5 (0.90), SUMO1P1 (0.92), TRIM28 (0.89).